S-adenosyl-L-methionine cycle

Organism: Pinus taeda
Source: Plant Reactome R-PTA-1119501; GO: L-methionine cycle (GO:0033353)

Inferred computationally, by protein orthology, from the curated rice pathway; names of forms and residue numbers follow that pathway's proteins.

Parent pathway: Amino acid metabolism

Steps in order:

Step 1. 5-methyltetrahydropteroyltriglutamate--homocysteine S-methyltransferase
LHCYS + 5-methyltetrahydropteroyltri-L-glutamate => L-Met + tetrahydropteroyltri-L-glutamate
Takes place in: cytosol
Catalysed by: Homologues of 5-methyltetrahydropteroyltriglutamate--homocysteine methyltransferase (LOC_OS12G42876.1), 5-methyltetrahydropteroyltriglutamate-homocysteine S-methyltransferase activity (EC 2.1.1.14)
Where:
  LHCYS = L-homocysteine
  5-methyltetrahydropteroyltri-L-glutamate = 5-methyltetrahydropteroyltri-L-glutamic acid
  L-Met = L-methionine zwitterion
  tetrahydropteroyltri-L-glutamate = tetrahydropteroyltri-L-glutamic acid
  Homologues of 5-methyltetrahydropteroyltriglutamate--homocysteine methyltransferase (LOC_OS12G42876.1) = any of PITA_000013330-RA, PITA_000068766-RA, PITA_000003292-RA, PITA_000003298-RA, PITA_000003299-RA
Follows, from another pathway: cystathionine beta-lyase (in Methionine biosynthesis II)
Leads to: step 2

Step 2. Methionine adenosyltransferase
L-Met + ATP + H2O => AdoMet + Pi + PPi
Takes place in: cytosol
Catalysed by: S-adenosylmethionine synthetases, methionine adenosyltransferase activity (EC 2.5.1.6)
Where:
  AdoMet = S-adenosyl-L-methionine zwitterion
  S-adenosylmethionine synthetases = any of Homologues of S-adenosylmethionine synthetase (LOC_OS05G04510.1), Homologues of S-adenosylmethionine synthetase 2 (LOC_OS07G29440.1)
  Homologues of S-adenosylmethionine synthetase (LOC_OS05G04510.1) = any of PITA_000080838-RA, PITA_000000111-RA, PITA_000060057-RA, PITA_000000114-RA, PITA_000040676-RA, PITA_000034499-RA, PITA_000028013-RA, PITA_000054891-RA, PITA_000000113-RA, PITA_000063326-RA, PITA_000007989-RA, PITA_000007990-RA
  Homologues of S-adenosylmethionine synthetase 2 (LOC_OS07G29440.1) = any of PITA_000034497-RA, PITA_000008358-RA, PITA_000060056-RA, PITA_000020992-RA, PITA_000087673-RA, PITA_000054892-RA
Leads on, in another pathway, to: 1-aminocyclopropane-1-carboxylate synthase (in Methionine salvage pathway)

Members (23): PITA_000000111-RA, PITA_000000113-RA, PITA_000000114-RA, PITA_000003292-RA, PITA_000003298-RA, PITA_000003299-RA, PITA_000007989-RA, PITA_000007990-RA, PITA_000008358-RA, PITA_000013330-RA, PITA_000020992-RA, PITA_000028013-RA, PITA_000034497-RA, PITA_000034499-RA, PITA_000040676-RA, PITA_000054891-RA, PITA_000054892-RA, PITA_000060056-RA, PITA_000060057-RA, PITA_000063326-RA, PITA_000068766-RA, PITA_000080838-RA, PITA_000087673-RA